ZNF423
Organism: Homo sapiens

Predicted complexes listed under this subunit:
- ZNF423, ZG16B [hu.MAP2]
- ZNF423, RSC1A1, ZG16B [hu.MAP2]
- ZNF821, ZNF423, MBD3L2 [hu.MAP3]
- ZNF423, SARM1, RSC1A1, ZG16B [hu.MAP2]